Formaldehyde degradation in Aureobasidium melanogenum CBS 110374

Class: One-carbon metabolism. Proteins placed by automatic annotation (unreviewed entries).

Sub-pathway: formate from formaldehyde (glutathione route)
Step 1 of 3: S-(hydroxymethyl)glutathione synthase (EC 4.4.1.22). Genes: M437DRAFT_67212 (A0A074WH24)
  S-(hydroxymethyl)glutathione = glutathione + formaldehyde [RHEA:22488]
